Organism: Bacillus taeanensis. Proteins placed by automatic annotation (unreviewed entries).

Sub-pathway: 1-deoxy-D-xylulose 5-phosphate from D-glyceraldehyde 3-phosphate and pyruvate
Step 1 of 1: 1-deoxy-D-xylulose-5-phosphate synthase (EC 2.2.1.7). Genes: dxs (DS031_06275, A0A366Y2H5)
  D-glyceraldehyde 3-phosphate + pyruvate + H(+) = 1-deoxy-D-xylulose 5-phosphate + CO2 [RHEA:12605]

Pathway: 1-deoxy-D-xylulose 5-phosphate biosynthesis (metabolic intermediate biosynthesis) in Bacillus taeanensis.
